Reactions with no subsystem in Kocuria salsicia G1
Subsystem of EMBL GEMs Kocuria salsicia G1, a genome-scale metabolic model of Kocuria salsicia G1. It holds 20 reactions and 10 genes.

1. Arsenate reductase (thioredoxin) (ASR2), EC 1.20.4.4
   Arsenate + Reduced thioredoxin => Arsenite + H2O + Oxidized thioredoxin  (cytosol)

2. 3 hydroxyacyl CoA dehydratase  3 hydroxydodecanoyl CoA (ECOAH5_2)
   (S)-3-Hydroxydodecanoyl-CoA <=> H2O + Trans Dodec 2 enoyl CoA  (cytosol)
   Genes: WP_055082358.1 or WP_055084296.1

3. 3 hydroxyacyl CoA dehydrogenase  acetoacetyl CoA (HACD1_2)
   Acetoacetyl-CoA + H+ + Nicotinamide adenine dinucleotide - reduced <=> Nicotinamide adenine dinucleotide + S 3 Hydroxybutyryl CoA  (cytosol)
   Genes: WP_083482263.1

4. 3 hydroxyacyl CoA dehydratase  3 hydroxybutanoyl CoA (ECOAH1_2)
   S 3 Hydroxybutyryl CoA <=> Crotonoyl-CoA + H2O  (cytosol)
   Genes: WP_055082358.1 or WP_055084296.1

5. Acetohydroxy acid isomeroreductase (KARA1i), EC 1.1.1.86
   (S)-2-Acetolactate + H+ + Nicotinamide adenine dinucleotide phosphate - reduced => (R)-2,3-Dihydroxy-3-methylbutanoate + Nicotinamide adenine dinucleotide phosphate  (cytosol)
   Genes: WP_055083385.1

6. 3-ketoacyl-CoA thiolase (KAT2), EC 2.3.1.9
   3-Oxohexanoyl-CoA + Coenzyme A => Acetyl-CoA + Butanoyl-CoA  (cytosol)
   Genes: WP_055084528.1

7. 3-ketoacyl-CoA thiolase (KAT3), EC 2.3.1.9
   3-Oxooctanoyl-CoA + Coenzyme A => Acetyl-CoA + Hexanoyl-CoA (n-C6:0CoA)  (cytosol)
   Genes: WP_055084528.1

8. 3-ketoacyl-CoA thiolase (KAT4), EC 2.3.1.9
   3-Oxodecanoyl-CoA + Coenzyme A => Acetyl-CoA + Octanoyl-CoA (n-C8:0CoA)  (cytosol)
   Genes: WP_055084528.1

9. 3-ketoacyl-CoA thiolase (KAT5), EC 2.3.1.9
   3-Oxododecanoyl-CoA + Coenzyme A => Acetyl-CoA + Decanoyl-CoA (n-C10:0CoA)  (cytosol)
   Genes: WP_055084528.1

10. 3-ketoacyl-CoA thiolase (KAT6), EC 2.3.1.9
   3-Oxotetradecanoyl-CoA + Coenzyme A => Acetyl-CoA + Dodecanoyl-CoA (n-C12:0CoA)  (cytosol)
   Genes: WP_055084528.1

11. 3-ketoacyl-CoA thiolase (KAT7), EC 2.3.1.9
   3-Oxohexadecanoyl-CoA + Coenzyme A => Acetyl-CoA + Tetradecanoyl-CoA (n-C14:0CoA)  (cytosol)
   Genes: WP_055084528.1

12. Nicotinate phosphoribosyltransferase (NCTPPRT)
   Nicotinate D-ribonucleotide + Diphosphate <=> H+ + Nicotinate + 5-Phospho-alpha-D-ribose 1-diphosphate  (cytosol)
   Genes: WP_055084899.1

13. Phosphoglycerate mutase (PGM_1), EC 5.4.2.12
   3-Phospho-D-glycerate <=> D-Glycerate 2-phosphate  (cytosol)
   Genes: WP_055084075.1

14. PPGKr, EC 3.1.3.9
   D-Glucose 6-phosphate + H2O => D-Glucose + Phosphate  (cytosol)
   Genes: WP_055082408.1

15. SCYSSL (SCYSSL_1)
   2 Reduced glutathione + S-Sulfo-L-cysteine <=> L-Cysteine + Oxidized glutathione + H+ + Sulfite  (cytosol)

16. Biomass reaction (Growth)
   0.000215957 10-Formyltetrahydrofolate + 0.497466 L-Alanine + 0.000215957 S-Adenosyl-L-methionine + 0.286451 L-Arginine + 0.233442 L-Asparagine + 0.233442 L-Aspartate + 52.4155 ATP + 0.00504062 Calcium + 0.00504062 Chloride + 0.000557809 Coenzyme A + 9.68419e-05 Co2+ + 0.129292 CTP + 0.000686609 Cu2+ + 0.0886878 L-Cysteine + 0.0253397 DATP + 0.0261638 DCTP + 0.0261638 DGTP + 0.0253397 DTTP + 0.000215957 Flavin adenine dinucleotide oxidized + 0.00650293 Fe2+ + 0.00756142 Fe3+ + 0.254849 L-Glutamine + 0.254849 L-Glutamate + 0.59329 Glycine + 0.208303 GTP + 47.0666 H2O + 0.0917461 L-Histidine + 0.281354 L-Isoleucine + 0.189029 Potassium + 0.436303 L-Leucine + 0.332324 L-Lysine + 0.148832 L-Methionine + 0.00840103 Magnesium + 0.000215957 5,10-Methylenetetrahydrofolate + 0.000669178 Mn2+ + 9.68419e-05 Menaquinol 8 + 0.00177318 Nicotinamide adenine dinucleotide + 0.000432883 Nicotinamide adenine dinucleotide phosphate + 0.179414 L-Phenylalanine + 0.214074 L-Proline + 0.000215957 Pyridoxal 5'-phosphate + 0.000215957 Riboflavin + 0.208977 L-Serine + 0.004201 Sulfate + 0.000215957 5,6,7,8-Tetrahydrofolate + 0.000215957 Thiamine diphosphate + 0.245675 L-Threonine + 0.0550478 L-Tryptophan + 0.133541 L-Tyrosine + 0.0968419 Undecaprenyl-diphospho-N-acetylmuramoyl-(N-acetylglucosamine)-L-ala-D-glu-meso-2,6-diaminopimeloyl-D-ala-D-ala + 0.139553 UTP + 0.409798 L-Valine + 0.000330231 Zinc => 52.2462 ADP + 52.2462 H+ + 52.242 Phosphate + 0.749462 Diphosphate  (cytosol)

17. L-alanine dehydrogenase (ALAD_syn), EC 1.4.1.1
   H+ + Nicotinamide adenine dinucleotide - reduced + Ammonium + Pyruvate => L-Alanine + H2O + Nicotinamide adenine dinucleotide  (cytosol)
   Genes: WP_055084221.1

18. Cystathionine g lyase (CYSTGL_1)
   H2O + L Cystathionine => 2-Oxobutanoate + L-Cysteine + Ammonium  (cytosol)
   Genes: WP_055085687.1

19. Cystathionine b lyase (CYSTL_1)
   H2O + L Cystathionine => L-Homocysteine + Ammonium + Pyruvate  (cytosol)
   Genes: WP_055085687.1

20. Cystathionine b synthase (CYSTS_2)
   L-Homocysteine + L-Serine => H2O + L Cystathionine  (cytosol)

Genes: WP_055084221.1, WP_055085687.1, WP_055082358.1, WP_055084296.1, WP_083482263.1, WP_055083385.1, WP_055084528.1, WP_055084899.1, WP_055084075.1, WP_055082408.1